Organism: Symmachiella dynata. Proteins placed by automatic annotation (unreviewed entries).

Sub-pathway: heme O from protoheme
Step 1 of 1: heme o synthase (EC 2.5.1.141). Genes: ctaB1 (Mal52_21650, A0A517ZMH7)
  heme b + (2E,6E)-farnesyl diphosphate + H2O = Fe(II)-heme o + diphosphate [RHEA:28070]

Pathway: heme O biosynthesis (porphyrin-containing compound metabolism) in Symmachiella dynata.
